131111.13 (emmamglass/PATHGENN): Tyrosine metabolism
Organism: Schaalia turicensis
3 reactions and 3 genes.
The model file names no subsystems; reactions are grouped by the subsystem or pathway that their identifiers have in BiGG, VMH, KEGG or MetaCyc, so a group may be only a fragment of its pathway.
Identifiers like mtv:RVBD_0781 are KEGG genes, often of other species, which seem to stand in for this genome's matching genes.

reaction | equation | compartment | EC | gene rule | PMID
rxn01494_c: 3,4-Dihydroxy-L-Phenylalanine:Oxygen 4,5-Oxidoreductase (Recyclizing) | O2 + L-Dopa → 4-(L-Alanin-3-yl)-2-hydroxy-cis,cis-muconate 6-semialdehyde + H+ | cytosol | 1.13.11.-, 1.13.11.29 | mtv:RVBD_0781 | -
rxn38318_c: 3,4-Dihydroxyphenylglycolaldehyde Reductase | 3,4-Dihydroxymandelaldehyde + NADH + H+ ⇌ 3,4-Dihydroxyphenylethyleneglycol + NAD | cytosol | 1.1.1.1 | mdx:BTO20_12475 | -
rxn00801_c: 3-Fumarylpyruvate Fumarylhydrolase | 3-Fumarylpyruvate + H2O → Pyruvate + H+ + Fumarate | cytosol | 3.7.1.-, 3.7.1.20, 3.7.1.5 | gao:A2G06_03065 | -

Genes: mtv:RVBD_0781, mdx:BTO20_12475, gao:A2G06_03065